Organism: Dokdonella koreensis DS-123. Proteins placed by automatic annotation (unreviewed entries).

Sub-pathway: 2-hydroxy-3-oxobutyl phosphate from D-ribulose 5-phosphate
Step 1 of 1: 3,4-dihydroxy-2-butanone-4-phosphate synthase (EC 4.1.99.12). Genes: ribB (I596_634, A0A161HJB6)
  D-ribulose 5-phosphate = (2S)-2-hydroxy-3-oxobutyl phosphate + formate + H(+) [RHEA:18457]

Sub-pathway: 5-amino-6-(D-ribitylamino)uracil from GTP
Step 2 of 4: diaminohydroxyphosphoribosylaminopyrimidine deaminase (EC 3.5.4.26); 5-amino-6-(5-phosphoribosylamino)uracil reductase (EC 1.1.1.193). Genes: I596_632 (A0A167GKR0)
  2,5-diamino-6-hydroxy-4-(5-phosphoribosylamino)-pyrimidine + H2O + H(+) = 5-amino-6-(5-phospho-D-ribosylamino)uracil + NH4(+) [RHEA:21868]
  5-amino-6-(5-phospho-D-ribitylamino)uracil + NADP(+) = 5-amino-6-(5-phospho-D-ribosylamino)uracil + NADPH + H(+) [RHEA:17845]

Sub-pathway: riboflavin from 2-hydroxy-3-oxobutyl phosphate and 5-amino-6-(D-ribitylamino)uracil
Step 1 of 2: 6,7-dimethyl-8-ribityllumazine synthase (EC 2.5.1.78). Genes: ribH (I596_635, A0A167GKS6)
  (2S)-2-hydroxy-3-oxobutyl phosphate + 5-amino-6-(D-ribitylamino)uracil = 6,7-dimethyl-8-(1-D-ribityl)lumazine + phosphate + 2 H2O + H(+) [RHEA:26152]

Pathway: riboflavin biosynthesis (cofactor biosynthesis) in Dokdonella koreensis DS-123.
